Ligand: Tep4
Organism: Drosophila melanogaster

Receptors in cell-cell communication lists:
- AstC-R2: listed by FlyPhoneDB2; other; moderate rank; prediction
- Octalpha2R: listed by FlyPhoneDB2; other; moderate rank; prediction
- TkR99D (Tachykinin-like peptides receptor 99D): listed by FlyPhoneDB2; other; moderate rank; prediction
- Tsp96F: listed by FlyPhoneDB2; other; moderate rank; prediction
- mtt: listed by FlyPhoneDB2; other; moderate rank; prediction